Flagellar assembly - Stutzerimonas decontaminans
KEGG pathway pstu02040
Organism: Stutzerimonas decontaminans (Prokaryotes > Bacteria > other Gammaproteobacteria > Stutzerimonas)
Genes are placed on KEGG's reference pathway by orthology. The organism may not use every step.
Class: Cellular Processes > Cell motility

[Genes]
  UIB01_08080: flagellar hook-basal body protein FliE [K02408]
  UIB01_21245: flagellar hook-basal body protein FliE [K02408]
  UIB01_08085: flagellar M-ring protein FliF [K02409]
  UIB01_21240: flagellar M-ring protein FliF [K02409]
  UIB01_08090: flagellar motor switch protein FliG [K02410]
  fliG (UIB01_21235): flagellar motor switch protein G [K02410]
  UIB01_08095: flagellar assembly protein FliH [K02411]
  fliH (UIB01_21230): flagellar assembly protein H [K02411]
  fliI (UIB01_08100): ATP synthase [K02412; EC 7.4.2.8]
  fliI (UIB01_21225): ATP synthase [K02412; EC 7.4.2.8]
  UIB01_08105: flagellar biogenesis protein [K02413]
  UIB01_08125: flagellar hook-length control protein [K02414]
  UIB01_21190: flagellar hook-length control protein [K02414]
  UIB01_00850: flagellar basal body protein FliL [K02415]
  UIB01_08130: flagellar basal body protein FliL [K02415]
  UIB01_21185: flagellar basal body-associated protein FliL [K02415]
  UIB01_08135: flagellar motor switch protein FliM [K02416]
  UIB01_21255: hypothetical protein [K02416]
  fliN (UIB01_08140): flagellar motor switch protein [K02417]
  UIB01_21260: flagellar motor switch protein FliN [K02417]
  UIB01_08145: flagellar assembly protein FliO [K02418]
  UIB01_08150: flagellar biosynthesis protein flip [K02419]
  UIB01_21265: flagellar biosynthesis protein flip [K02419]
  UIB01_08155: flagellar biosynthesis protein FliQ [K02420]
  UIB01_21270: flagellar biosynthesis protein FliQ [K02420]
  UIB01_08160: flagellar biosynthesis protein FliR [K02421]
  UIB01_21275: flagellar biosynthesis protein FliR [K02421]
  UIB01_08175: flagellar biosynthesis protein FlhA [K02400]
  UIB01_21285: flagellar biosynthesis protein FlhA [K02400]
  UIB01_08165: flagellar biosynthesis protein FlhB [K02401]
  UIB01_21280: flagellar biosynthesis protein FlhB [K02401]
  UIB01_15120: flagellar basal body P-ring biosynthesis protein FlgA [K02386]
  UIB01_21150: flagellar basal body P-ring biosynthesis protein FlgA [K02386]
  flgB (UIB01_15105): flagellar basal body rod protein FlgB [K02387]
  flgB (UIB01_21145): flagellar basal body rod protein FlgB [K02387]
  UIB01_15100: flagellar basal body rod protein FlgC [K02388]
  UIB01_21140: flagellar basal body rod protein FlgC [K02388]
  UIB01_15095: flagellar basal body rod modification protein FlgD [K02389]
  flgD (UIB01_21135): flagellar basal body rod modification protein [K02389]
  UIB01_15090: flagellar hook protein FlgE [K02390]
  flgE (UIB01_21130): flagellar hook protein FlgE [K02390]
  flgF (UIB01_15085): flagellar basal body rod protein FlgF [K02391]
  UIB01_21125: flagellar basal body rod protein FlgF [K02391]
  flgG (UIB01_15080): flagellar basal body rod protein FlgG [K02392]
  flgG (UIB01_21120): flagellar basal body rod protein FlgG [K02392]
  flgH (UIB01_15075): flagellar basal body L-ring protein [K02393]
  flgH (UIB01_21115): flagellar basal body L-ring protein [K02393]
  UIB01_15070: flagellar P-ring protein FlgI [K02394]
  UIB01_21110: flagellar P-ring protein FlgI [K02394]
  UIB01_15065: flagellar rod assembly protein FlgJ [K02395]
  flgK (UIB01_15060): flagellar hook protein FlgK [K02396]
  UIB01_21100: flagellar hook protein FlgK [K02396]
  UIB01_15055: flagellar hook protein FlgL [K02397]
  UIB01_21095: flagellar hook protein FlgL [K02397]
  UIB01_16140: membrane protein [K21218]
  UIB01_12720: flagellin [K02406]
  UIB01_21155: Lateral flagellin [K02406]
  UIB01_12710: branched-chain alpha-keto acid dehydrogenase subunit E2 [K02407]
  UIB01_21205: flagellar hook protein FliD [K02407]
  UIB01_12705: flagellar biosynthesis protein FliS [K02422]
  UIB01_21200: flagellar biosynthesis protein FliS [K02422]
  UIB01_08305: flagellar assembly protein FliT [K02423]
  UIB01_12700: hypothetical protein [K02423]
  UIB01_02235: flagellar motor protein MotA [K02556]
  motC (UIB01_08215): flagellar motor protein [K02556]
  UIB01_08455: chemotaxis protein MotA [K02556]
  UIB01_21175: chemotaxis protein [K02556]
  UIB01_02240: flagellar motor protein MotB [K02557]
  UIB01_08220: flagellar motor protein MotD [K02557]
  UIB01_08450: flagellar motor protein MotB [K02557]
  UIB01_21170: membrane protein [K02557]
  UIB01_15125: flagellar biosynthesis anti-sigma factor FlgM [K02398]
  UIB01_21215: flagellar biosynthesis anti-sigma factor FlgM [K02398]
  UIB01_15130: flagellar biosynthesis protein FlgN [K02399]
  UIB01_21210: hypothetical protein [K02399]
  UIB01_09815: cystine transporter subunit [K02424]
  UIB01_18620: RNA polymerase subunit sigma-70 [K03086]
  UIB01_08310: ATPase AAA [K10941]
  UIB01_04630: RNA polymerase factor sigma-54 [K03092]
  UIB01_08320: Fis family transcriptional regulator [K10943]
  UIB01_21250: ATPase AAA [K10943]
  fliA (UIB01_08190): flagellar biosynthesis sigma factor [K02405]
  UIB01_21180: flagellar biosynthesis sigma factor [K02405]
